Path2Models BMID000000141967: Caprolactam degradation
Organism: Aedes aegypti
2 reactions and 4 genes.
The model assigns no subsystems; reactions are grouped by the KEGG pathway of their KEGG reaction, so a group may be only a fragment of its pathway. Arrows are two-way because the pipeline did not curate directions.

1. (3S)-3-hydroxyacyl-CoA hydro-lyase (MNXR60329_i), EC 4.2.1.17
   H2O + 2,3-didehydroadipoyl-CoA <-> 3-hydroxyadipyl-CoA  (intracellular)
   Genes: AaeL_AAEL003993 or AaeL_AAEL010146 or AaeL_AAEL015524

2. (S)-3-hydroxyacyl-CoA:NAD+ oxidoreductase (MNXR60328_i), EC 1.1.1.157, 1.1.1.35
   H(+) + NADH(2-) + 3-oxoadipyl-CoA(5-) <-> 3-hydroxyadipyl-CoA + NAD(+)  (intracellular)
   Genes: AaeL_AAEL002841

Genes: AaeL_AAEL003993, AaeL_AAEL010146, AaeL_AAEL015524, AaeL_AAEL002841